EMBL GEMs Streptomyces guanduensis CGMCC 4 2022: Transport, Inner Membrane
Organism: Streptomyces guanduensis CGMCC 4 2022
113 reactions and 67 genes.
The model file names no subsystems; reactions are grouped by the subsystem or pathway that their identifiers have in BiGG, VMH, KEGG or MetaCyc, so a group may be only a fragment of its pathway.

reaction | equation | compartment | EC | gene rule | PMID
12DGR120tipp: 1,2 diacylglycerol transport via flipping (periplasm to cytoplasm, n-C12:0) | 1,2-Diacyl-sn-glycerol (didodecanoyl, n-C12:0) [periplasm] → 1,2-Diacyl-sn-glycerol (didodecanoyl, n-C12:0) [cytosol] | several | - | - | -
12DGR140tipp: 1,2 diacylglycerol transport via flipping (periplasm to cytoplasm, n-C14:0) | 1,2-Diacyl-sn-glycerol (ditetradecanoyl, n-C14:0) [periplasm] → 1,2-Diacyl-sn-glycerol (ditetradecanoyl, n-C14:0) [cytosol] | several | - | - | -
12DGR141tipp: 1,2 diacylglycerol transport via flipping (periplasm to cytoplasm, n-C14:1) | 1,2-Diacyl-sn-glycerol (ditetradec-7-enoyl, n-C14:1) [periplasm] → 1,2-Diacyl-sn-glycerol (ditetradec-7-enoyl, n-C14:1) [cytosol] | several | - | - | -
12DGR160tipp: 1,2 diacylglycerol transport via flipping (periplasm to cytoplasm, n-C16:0) | 1,2-Diacyl-sn-glycerol (dihexadecanoyl, n-C16:0) [periplasm] → 1,2-Diacyl-sn-glycerol (dihexadecanoyl, n-C16:0) [cytosol] | several | - | - | -
12DGR161tipp: 1,2 diacylglycerol transport via flipping (periplasm to cytoplasm, n-C16:1) | 1,2-Diacyl-sn-glycerol (dihexadec-9-enoyl, n-C16:1) [periplasm] → 1,2-Diacyl-sn-glycerol (dihexadec-9-enoyl, n-C16:1) [cytosol] | several | - | - | -
12DGR180tipp: 1,2 diacylglycerol transport via flipping (periplasm to cytoplasm, n-C18:0) | 1,2-Diacyl-sn-glycerol (dioctadecanoyl, n-C18:0) [periplasm] → 1,2-Diacyl-sn-glycerol (dioctadecanoyl, n-C18:0) [cytosol] | several | - | - | -
12DGR181tipp: 1,2 diacylglycerol transport via flipping (periplasm to cytoplasm, n-C18:1) | 1,2-Diacyl-sn-glycerol (dioctadec-11-enoyl, n-C18:1) [periplasm] → 1,2-Diacyl-sn-glycerol (dioctadec-11-enoyl, n-C18:1) [cytosol] | several | - | - | -
2AGPE120tipp: 2-Acyl-sn-glycero-3-phosphoethanolamine (n-C12:0) transporter via facilitated diffusion (periplasm) | 2-Acyl-sn-glycero-3-phosphoethanolamine (n-C12:0) [periplasm] → 2-Acyl-sn-glycero-3-phosphoethanolamine (n-C12:0) [cytosol] | several | - | - | -
2AGPE140tipp: 2-Acyl-sn-glycero-3-phosphoethanolamine (n-C14:0) transporter via facilitated diffusion (periplasm) | 2-Acyl-sn-glycero-3-phosphoethanolamine (n-C14:0) [periplasm] → 2-Acyl-sn-glycero-3-phosphoethanolamine (n-C14:0) [cytosol] | several | - | - | -
2AGPE141tipp: 2-Acyl-sn-glycero-3-phosphoethanolamine (n-C14:1) transporter via facilitated diffusion (periplasm) | 2-Acyl-sn-glycero-3-phosphoethanolamine (n-C14:1) [periplasm] → 2-Acyl-sn-glycero-3-phosphoethanolamine (n-C14:1) [cytosol] | several | - | - | -
2AGPE160tipp: 2-Acyl-sn-glycero-3-phosphoethanolamine (n-C16:0) transporter via facilitated diffusion (periplasm) | 2-Acyl-sn-glycero-3-phosphoethanolamine (n-C16:0) [periplasm] → 2-Acyl-sn-glycero-3-phosphoethanolamine (n-C16:0) [cytosol] | several | - | - | -
2AGPE161tipp: 2-Acyl-sn-glycero-3-phosphoethanolamine (n-C16:1) transporter via facilitated diffusion (periplasm) | 2-Acyl-sn-glycero-3-phosphoethanolamine (n-C16:1) [periplasm] → 2-Acyl-sn-glycero-3-phosphoethanolamine (n-C16:1) [cytosol] | several | - | - | -
2AGPE180tipp: 2-Acyl-sn-glycero-3-phosphoethanolamine (n-C18:0) transporter via facilitated diffusion (periplasm) | 2-Acyl-sn-glycero-3-phosphoethanolamine (n-C18:0) [periplasm] → 2-Acyl-sn-glycero-3-phosphoethanolamine (n-C18:0) [cytosol] | several | - | - | -
2AGPE181tipp: 2-Acyl-sn-glycero-3-phosphoethanolamine (n-C18:1) transporter via facilitated diffusion (periplasm) | 2-Acyl-sn-glycero-3-phosphoethanolamine (n-C18:1) [periplasm] → 2-Acyl-sn-glycero-3-phosphoethanolamine (n-C18:1) [cytosol] | several | - | - | -
2AGPG120tipp: 2-Acyl-sn-glycero-3-phosphoglycerol (n-C12:0) transporter via facilitated diffusion (periplasm) | 2-Acyl-sn-glycero-3-phosphoglycerol (n-C12:0) [periplasm] → 2-Acyl-sn-glycero-3-phosphoglycerol (n-C12:0) [cytosol] | several | - | - | -
2DHGLCNkt_tpp: 2DHGLCNkt tpp | H+ [periplasm] + 2-Dehydro-D-gluconate [periplasm] → H+ [cytosol] + 2-Dehydro-D-gluconate [cytosol] | several | - | - | -
4HBALDt2pp: 4-hydroxybenzoaldehyde transport in via proton symport  (periplasm) | H+ [periplasm] + 4-Hydroxybenzaldehyde [periplasm] → H+ [cytosol] + 4-Hydroxybenzaldehyde [cytosol] | several | - | - | -
4HOXPACt2pp: 4 hydroxyphenylacetate transport in via proton symport periplasm | H+ [periplasm] + 4-Hydroxyphenylacetate [periplasm] → H+ [cytosol] + 4-Hydroxyphenylacetate [cytosol] | several | - | WP_093782704.1 or WP_093787368.1 | -
ACNAMt2pp: N-acetylneuraminate proton symport (periplasm) | N-Acetylneuraminate [periplasm] + H+ [periplasm] → N-Acetylneuraminate [cytosol] + H+ [cytosol] | several | - | WP_093783172.1 | -
ACt4pp: Na+/Acetate symport (periplasm) | Acetate [periplasm] + Sodium [periplasm] ⇌ Acetate [cytosol] + Sodium [cytosol] | several | - | WP_093783167.1 | -
ADEt2rpp: Adenine transport via proton symport (reversible) (periplasm) | Adenine [periplasm] + H+ [periplasm] ⇌ Adenine [cytosol] + H+ [cytosol] | several | - | WP_093785019.1 or WP_093787152.1 | -
ALAALAabcpp: D-alanyl-D-alanine (DalaDala) transport via ABC system (periplasm) | ATP [cytosol] + H2O [cytosol] + D-Alanyl-D-alanine [periplasm] → ADP [cytosol] + D-Alanyl-D-alanine [cytosol] + H+ [cytosol] + Phosphate [cytosol] | several | - | (WP_093783654.1 and WP_093783663.1 and WP_093783809.1 and WP_093787682.1 and WP_093788216.1) or (WP_093783654.1 and WP_093783809.1 and WP_093786686.1 and WP_093787682.1 and WP_093787734.1) | -
ASO3t8pp: Arsenite efflux via ATP hydrolysis (periplasm) | Arsenite [cytosol] + ATP [cytosol] + H2O [cytosol] → ADP [cytosol] + H+ [cytosol] + Phosphate [cytosol] + Arsenite [periplasm] | several | 3.6.3.16 | WP_093783234.1 | -
ASO4rt2rpp: Arsenate reversible transport via symport (periplasm) | H+ [periplasm] + Arsenate [periplasm] ⇌ Arsenate [cytosol] + H+ [cytosol] | several | - | WP_093787997.1 | -
BUTSO3abcpp: Butanesulfonate transport via ABC system (periplasm) | ATP [cytosol] + H2O [cytosol] + Butanesulfonate [periplasm] → ADP [cytosol] + Butanesulfonate [cytosol] + H+ [cytosol] + Phosphate [cytosol] | several | - | (WP_093786435.1 and WP_093786436.1 and WP_093786529.1) or (WP_093786732.1 and WP_093786733.1 and WP_093786734.1) or (WP_093786732.1 and WP_093786733.1 and WP_093786736.1) | -
BUTt2rpp: Butyrate transport via proton symport, reversible (periplasm) | Butyrate (n-C4:0) [periplasm] + H+ [periplasm] ⇌ Butyrate (n-C4:0) [cytosol] + H+ [cytosol] | several | - | - | -
BZALt2pp: Benzaldehyde transport in via proton symport (periplasm) | H+ [periplasm] + Benzaldehyde [periplasm] → H+ [cytosol] + Benzaldehyde [cytosol] | several | - | - | -
CELBpts: Cellobiose transport via PEPPyr PTS | Phosphoenolpyruvate [cytosol] + Cellobiose [extracellular space] → Pyruvate [cytosol] + 6pgg c [cytosol] | several | - | - | -
CGLYabcpp: L-Cysteinylglycine (Cys-Gly) transport via ABC system (periplasm) | ATP [cytosol] + H2O [cytosol] + Cys-Gly [periplasm] → ADP [cytosol] + Cys-Gly [cytosol] + H+ [cytosol] + Phosphate [cytosol] | several | - | (WP_093783654.1 and WP_093783663.1 and WP_093783809.1 and WP_093787682.1 and WP_093788216.1) or (WP_093783654.1 and WP_093783809.1 and WP_093786686.1 and WP_093787682.1 and WP_093787734.1) | -
CO2tpp: CO2 transporter via diffusion (periplasm) | CO2 [periplasm] ⇌ CO2 [cytosol] | several | - | none (spontaneous) | -
CUabcpp: Copper transport via ABC system (periplasm) | ATP [cytosol] + H2O [cytosol] + Cu2+ [periplasm] → ADP [cytosol] + Cu2+ [cytosol] + H+ [cytosol] + Phosphate [cytosol] | several | 3.6.3.4 | WP_093785502.1 and WP_093785503.1 and WP_093785578.1 | -
DALAt2pp: D-alanine transport in via proton symport (periplasm) | D-Alanine [periplasm] + H+ [periplasm] → D-Alanine [cytosol] + H+ [cytosol] | several | - | - | -
D_LACt2pp: D-lactate transport via proton symport (periplasm) | H+ [periplasm] + D-Lactate [periplasm] ⇌ H+ [cytosol] + D-Lactate [cytosol] | several | - | WP_093783201.1 or WP_093785724.1 | -
ETHSO3abcpp: Ethanesulfonate transport via ABC system (periplasm) | ATP [cytosol] + H2O [cytosol] + Ethanesulfonate [periplasm] → ADP [cytosol] + Ethanesulfonate [cytosol] + H+ [cytosol] + Phosphate [cytosol] | several | - | (WP_093786435.1 and WP_093786436.1 and WP_093786529.1) or (WP_093786732.1 and WP_093786733.1 and WP_093786734.1) or (WP_093786732.1 and WP_093786733.1 and WP_093786736.1) | -
ETOHtrpp: Ethanol reversible transport via diffusion (periplasm) | Ethanol [periplasm] ⇌ Ethanol [cytosol] | several | - | none (spontaneous) | -
FE2Gabcpp: Iron (II) transport via ABC system (GTP) (periplasm) | GTP [cytosol] + H2O [cytosol] + Fe2+ [periplasm] → Fe2+ [cytosol] + GDP [cytosol] + H+ [cytosol] + Phosphate [cytosol] | several | - | WP_093785434.1 | -
FE3Gabcpp: Iron (III) transport via ABC system (GTP) (periplasm) | GTP [cytosol] + H2O [cytosol] + Fe3+ [periplasm] → Fe3+ [cytosol] + GDP [cytosol] + H+ [cytosol] + Phosphate [cytosol] | several | - | WP_093785434.1 | -
FEENTER2tpp: Enterochelin transport2 via ABC system periplasm | ATP [cytosol] + Enterochelin [cytosol] + H2O [cytosol] → ADP [cytosol] + H+ [cytosol] + Phosphate [cytosol] + Enterochelin [periplasm] | several | - | WP_093787188.1 | -
FEENTERtpp: Enterochelin transport (secretion) | Enterochelin [cytosol] + H+ [periplasm] → H+ [cytosol] + Enterochelin [periplasm] | several | - | WP_093782491.1 | -
FORtppi: Formate transport via diffusion (cytoplasm to periplasm) | Formate [cytosol] → Formate [periplasm] | several | - | - | -
G3PGabcpp: Sn-glycerol-3-phosphoglycerol transport via ABC system (periplasm) | ATP [cytosol] + H2O [cytosol] + Glycerophosphoglycerol [periplasm] → ADP [cytosol] + Glycerophosphoglycerol [cytosol] + H+ [cytosol] + Phosphate [cytosol] | several | - | - | -
GALCTNLt2pp: L-galactonate transport via proton symport (periplasm) | L-Galactonate [periplasm] + H+ [periplasm] → L-Galactonate [cytosol] + H+ [cytosol] | several | - | WP_093787368.1 | -
GALt2pp: D-galactose transport in via proton symport (periplasm) | D-Galactose [periplasm] + H+ [periplasm] → D-Galactose [cytosol] + H+ [cytosol] | several | - | WP_093785811.1 | -
GLCNt2rpp: D-gluconate transport via proton symport, reversible (periplasm) | D-Gluconate [periplasm] + H+ [periplasm] ⇌ D-Gluconate [cytosol] + H+ [cytosol] | several | - | WP_093788034.1 | -
GLCt2pp: D-glucose transport in via proton symport (periplasm) | D-Glucose [periplasm] + H+ [periplasm] → D-Glucose [cytosol] + H+ [cytosol] | several | - | WP_093785811.1 or WP_093787533.1 | -
GLCURt2rpp: D-glucuronate transport via proton symport, reversible (periplasm) | D-Glucuronate [periplasm] + H+ [periplasm] ⇌ D-Glucuronate [cytosol] + H+ [cytosol] | several | - | - | -
GLYCLTt2rpp: Glycolate transport via proton symport, reversible (periplasm) | Glycolate [periplasm] + H+ [periplasm] ⇌ Glycolate [cytosol] + H+ [cytosol] | several | - | WP_093783201.1 or WP_093785724.1 | -
GLYCLTt4pp: Glycolate transport via sodium symport (periplasm) | Glycolate [periplasm] + Sodium [periplasm] → Glycolate [cytosol] + Sodium [cytosol] | several | - | WP_093783167.1 | -
GLYCtpp: Glycerol transport via channel (periplasm) | Glycerol [cytosol] ⇌ Glycerol [periplasm] | several | - | WP_093782781.1 or WP_093787691.1 (can also be spontaneous) | -
H2Otpp: H2O transport via diffusion (periplasm) | H2O [periplasm] ⇌ H2O [cytosol] | several | - | WP_093786627.1 (can also be spontaneous) | -
HEXt2rpp: Hexanoate transport via proton symport, reversible (periplasm) | H+ [periplasm] + Hexanoate (n-C6:0) [periplasm] ⇌ H+ [cytosol] + Hexanoate (n-C6:0) [cytosol] | several | - | - | -
HISabcpp: L-histidine transport via ABC system (periplasm) | ATP [cytosol] + H2O [cytosol] + L-Histidine [periplasm] → ADP [cytosol] + H+ [cytosol] + L-Histidine [cytosol] + Phosphate [cytosol] | several | 3.6.3.21 | WP_093783537.1 and WP_093783790.1 | -
ILEabcpp: L-isoleucine transport via ABC system (periplasm) | ATP [cytosol] + H2O [cytosol] + L-Isoleucine [periplasm] → ADP [cytosol] + H+ [cytosol] + L-Isoleucine [cytosol] + Phosphate [cytosol] | several | - | (WP_093782183.1 and WP_093784622.1 and WP_093784623.1 and WP_093784624.1 and WP_093784751.1) or (WP_093782768.1 and WP_093784622.1 and WP_093784623.1 and WP_093784624.1 and WP_093784625.1) | -
ISETACabcpp: Isethionate transport via ABC system (periplasm) | ATP [cytosol] + H2O [cytosol] + Isethionic acid [periplasm] → ADP [cytosol] + H+ [cytosol] + Isethionic acid [cytosol] + Phosphate [cytosol] | several | - | (WP_093786435.1 and WP_093786436.1 and WP_093786529.1) or (WP_093786732.1 and WP_093786733.1 and WP_093786734.1) or (WP_093786732.1 and WP_093786733.1 and WP_093786736.1) | -
LCTSt3ipp: Lactose transport via proton aniport (periplasm) | Lactose [cytosol] + H+ [periplasm] → H+ [cytosol] + Lactose [periplasm] | several | - | WP_093784147.1 | -
LEUabcpp: L-leucine transport via ABC system (periplasm) | ATP [cytosol] + H2O [cytosol] + L-Leucine [periplasm] → ADP [cytosol] + H+ [cytosol] + L-Leucine [cytosol] + Phosphate [cytosol] | several | - | (WP_093782183.1 and WP_093784622.1 and WP_093784623.1 and WP_093784624.1 and WP_093784751.1) or (WP_093782768.1 and WP_093784622.1 and WP_093784623.1 and WP_093784624.1 and WP_093784625.1) | -
L_LACt2rpp: L-lactate reversible transport via proton symport (periplasm) | H+ [periplasm] + L-Lactate [periplasm] ⇌ H+ [cytosol] + L-Lactate [cytosol] | several | - | WP_093783201.1 or WP_093785724.1 | -
MEOHtrpp: Methanol reversible transport via diffusion (periplasm) | Methanol [periplasm] ⇌ Methanol [cytosol] | several | - | none (spontaneous) | -
MNt2pp: Manganese (Mn+2) transport in via proton symport (periplasm) | H+ [periplasm] + Mn2+ [periplasm] → H+ [cytosol] + Mn2+ [cytosol] | several | - | WP_093784299.1 | -
MSO3abcpp: Methanesulfonate transport via ABC system (periplasm) | ATP [cytosol] + H2O [cytosol] + Methanesulfonate [periplasm] → ADP [cytosol] + H+ [cytosol] + Methanesulfonate [cytosol] + Phosphate [cytosol] | several | - | (WP_093786435.1 and WP_093786436.1 and WP_093786529.1) or (WP_093786732.1 and WP_093786733.1 and WP_093786734.1) or (WP_093786732.1 and WP_093786733.1 and WP_093786736.1) | -
PA120abcpp: Phosphatidate transport via ABC system (n-C12:0, periplasm) | ATP [cytosol] + H2O [cytosol] + 1,2-didodecanoyl-sn-glycerol 3-phosphate [cytosol] → ADP [cytosol] + H+ [cytosol] + Phosphate [cytosol] + 1,2-didodecanoyl-sn-glycerol 3-phosphate [periplasm] | several | - | WP_093782495.1 or WP_093788328.1 | -
PA140abcpp: Phosphatidate transport via ABC system (n-C14:0, periplasm) | ATP [cytosol] + H2O [cytosol] + 1,2-ditetradecanoyl-sn-glycerol 3-phosphate [cytosol] → ADP [cytosol] + H+ [cytosol] + Phosphate [cytosol] + 1,2-ditetradecanoyl-sn-glycerol 3-phosphate [periplasm] | several | - | WP_093782495.1 or WP_093788328.1 | -
PA141abcpp: Phosphatidate transport via ABC system (n-C14:1, periplasm) | ATP [cytosol] + H2O [cytosol] + 1,2-ditetradec-7-enoyl-sn-glycerol 3-phosphate [cytosol] → ADP [cytosol] + H+ [cytosol] + Phosphate [cytosol] + 1,2-ditetradec-7-enoyl-sn-glycerol 3-phosphate [periplasm] | several | - | WP_093782495.1 or WP_093788328.1 | -
PA160abcpp: Phosphatidate transport via ABC system (n-C16:0, periplasm) | ATP [cytosol] + H2O [cytosol] + 1,2-dihexadecanoyl-sn-glycerol 3-phosphate [cytosol] → ADP [cytosol] + H+ [cytosol] + Phosphate [cytosol] + 1,2-dihexadecanoyl-sn-glycerol 3-phosphate [periplasm] | several | - | WP_093782495.1 or WP_093788328.1 | -
PA161abcpp: Phosphatidate transport via ABC system (n-C16:1, periplasm) | ATP [cytosol] + H2O [cytosol] + 1,2-dihexadec-9-enoyl-sn-glycerol 3-phosphate [cytosol] → ADP [cytosol] + H+ [cytosol] + Phosphate [cytosol] + 1,2-dihexadec-9-enoyl-sn-glycerol 3-phosphate [periplasm] | several | - | WP_093782495.1 or WP_093788328.1 | -
PA180abcpp: Phosphatidate transport via ABC system (n-C18:0, periplasm) | ATP [cytosol] + H2O [cytosol] + 1,2-dioctadecanoyl-sn-glycerol 3-phosphate [cytosol] → ADP [cytosol] + H+ [cytosol] + Phosphate [cytosol] + 1,2-dioctadecanoyl-sn-glycerol 3-phosphate [periplasm] | several | - | WP_093782495.1 or WP_093788328.1 | -
PA181abcpp: Phosphatidate transport via ABC system (n-C18:1, periplasm) | ATP [cytosol] + H2O [cytosol] + 1,2-dioctadec-11-enoyl-sn-glycerol 3-phosphate [cytosol] → ADP [cytosol] + H+ [cytosol] + Phosphate [cytosol] + 1,2-dioctadec-11-enoyl-sn-glycerol 3-phosphate [periplasm] | several | - | WP_093782495.1 or WP_093788328.1 | -
PACt3: Phenylacetic acid transport via sodium symport MSF | Sodium [periplasm] + Phenylacetic acid [periplasm] ⇌ Sodium [cytosol] + Phenylacetic acid [cytosol] | several | - | - | -
PE120abcpp: Phosphatidylethanolamine transport via ABC system (n-C12:0, periplasm) | ATP [cytosol] + H2O [cytosol] + Phosphatidylethanolamine (didodecanoyl, n-C12:0) [cytosol] → ADP [cytosol] + H+ [cytosol] + Phosphate [cytosol] + Phosphatidylethanolamine (didodecanoyl, n-C12:0) [periplasm] | several | - | WP_093782495.1 or WP_093788328.1 | -
PE140abcpp: Phosphatidylethanolamine transport via ABC system (n-C14:0, periplasm) | ATP [cytosol] + H2O [cytosol] + Phosphatidylethanolamine (ditetradecanoyl, n-C14:0) [cytosol] → ADP [cytosol] + H+ [cytosol] + Phosphate [cytosol] + Phosphatidylethanolamine (ditetradecanoyl, n-C14:0) [periplasm] | several | - | WP_093782495.1 or WP_093788328.1 | -
PE141abcpp: Phosphatidylethanolamine transport via ABC system (n-C14:1, periplasm) | ATP [cytosol] + H2O [cytosol] + Phosphatidylethanolamine (ditetradec-7-enoyl, n-C14:1) [cytosol] → ADP [cytosol] + H+ [cytosol] + Phosphate [cytosol] + Phosphatidylethanolamine (ditetradec-7-enoyl, n-C14:1) [periplasm] | several | - | WP_093782495.1 or WP_093788328.1 | -
PE160abcpp: Phosphatidylethanolamine transport via ABC system (n-C16:0, periplasm) | ATP [cytosol] + H2O [cytosol] + Phosphatidylethanolamine (dihexadecanoyl, n-C16:0) [cytosol] → ADP [cytosol] + H+ [cytosol] + Phosphate [cytosol] + Phosphatidylethanolamine (dihexadecanoyl, n-C16:0) [periplasm] | several | - | WP_093782495.1 or WP_093788328.1 | -
PE161abcpp: Phosphatidylethanolamine transport via ABC system (n-C16:1, periplasm) | ATP [cytosol] + H2O [cytosol] + Phosphatidylethanolamine (dihexadec-9enoyl, n-C16:1) [cytosol] → ADP [cytosol] + H+ [cytosol] + Phosphate [cytosol] + Phosphatidylethanolamine (dihexadec-9enoyl, n-C16:1) [periplasm] | several | - | WP_093782495.1 or WP_093788328.1 | -
PE180abcpp: Phosphatidylethanolamine transport via ABC system (n-C18:0, periplasm) | ATP [cytosol] + H2O [cytosol] + Phosphatidylethanolamine (dioctadecanoyl, n-C18:0) [cytosol] → ADP [cytosol] + H+ [cytosol] + Phosphate [cytosol] + Phosphatidylethanolamine (dioctadecanoyl, n-C18:0) [periplasm] | several | - | WP_093782495.1 or WP_093788328.1 | -
PE181abcpp: Phosphatidylethanolamine transport via ABC system (n-C18:1, periplasm) | ATP [cytosol] + H2O [cytosol] + Phosphatidylethanolamine (dioctadec-11-enoyl, n-C18:1) [cytosol] → ADP [cytosol] + H+ [cytosol] + Phosphate [cytosol] + Phosphatidylethanolamine (dioctadec-11-enoyl, n-C18:1) [periplasm] | several | - | WP_093782495.1 or WP_093788328.1 | -
PG120abcpp: Phosphatidylglycerol transport via ABC system (n-C12:0, periplasm) | ATP [cytosol] + H2O [cytosol] + Phosphatidylglycerol (didodecanoyl, n-C12:0) [cytosol] → ADP [cytosol] + H+ [cytosol] + Phosphate [cytosol] + Phosphatidylglycerol (didodecanoyl, n-C12:0) [periplasm] | several | - | WP_093782495.1 or WP_093788328.1 | -
PG140abcpp: Phosphatidylglycerol transport via ABC system (n-C14:0, periplasm) | ATP [cytosol] + H2O [cytosol] + Phosphatidylglycerol (ditetradecanoyl, n-C14:0) [cytosol] → ADP [cytosol] + H+ [cytosol] + Phosphate [cytosol] + Phosphatidylglycerol (ditetradecanoyl, n-C14:0) [periplasm] | several | - | WP_093782495.1 or WP_093788328.1 | -
PG141abcpp: Phosphatidylglycerol transport via ABC system (n-C14:1, periplasm) | ATP [cytosol] + H2O [cytosol] + Phosphatidylglycerol (ditetradec-7-enoyl, n-C14:1) [cytosol] → ADP [cytosol] + H+ [cytosol] + Phosphate [cytosol] + Phosphatidylglycerol (ditetradec-7-enoyl, n-C14:1) [periplasm] | several | - | WP_093782495.1 or WP_093788328.1 | -
PG160abcpp: Phosphatidylglycerol transport via ABC system (n-C16:0, periplasm) | ATP [cytosol] + H2O [cytosol] + Phosphatidylglycerol (dihexadecanoyl, n-C16:0) [cytosol] → ADP [cytosol] + H+ [cytosol] + Phosphate [cytosol] + Phosphatidylglycerol (dihexadecanoyl, n-C16:0) [periplasm] | several | - | WP_093782495.1 or WP_093788328.1 | -
PG161abcpp: Phosphatidylglycerol transport via ABC system (n-C16:1, periplasm) | ATP [cytosol] + H2O [cytosol] + Phosphatidylglycerol (dihexadec-9-enoyl, n-C16:1) [cytosol] → ADP [cytosol] + H+ [cytosol] + Phosphate [cytosol] + Phosphatidylglycerol (dihexadec-9-enoyl, n-C16:1) [periplasm] | several | - | WP_093782495.1 or WP_093788328.1 | -
PG181abcpp: Phosphatidylglycerol transport via ABC system (n-C18:1, periplasm) | ATP [cytosol] + H2O [cytosol] + Phosphatidylglycerol (dioctadec-11-enoyl, n-C18:1) [cytosol] → ADP [cytosol] + H+ [cytosol] + Phosphate [cytosol] + Phosphatidylglycerol (dioctadec-11-enoyl, n-C18:1) [periplasm] | several | - | WP_093782495.1 or WP_093788328.1 | -
PGP120abcpp: Phosphatidylglycerophosphate transport via ABC system (n-C12:0, periplasm) | ATP [cytosol] + H2O [cytosol] + Phosphatidylglycerophosphate (didodecanoyl, n-C12:0) [cytosol] → ADP [cytosol] + H+ [cytosol] + Phosphate [cytosol] + Phosphatidylglycerophosphate (didodecanoyl, n-C12:0) [periplasm] | several | - | WP_093782495.1 or WP_093788328.1 | -
PGP141abcpp: Phosphatidylglycerophosphate transport via ABC system (n-C14:1, periplasm) | ATP [cytosol] + H2O [cytosol] + Phosphatidylglycerophosphate (ditetradec-7-enoyl, n-C14:1) [cytosol] → ADP [cytosol] + H+ [cytosol] + Phosphate [cytosol] + Phosphatidylglycerophosphate (ditetradec-7-enoyl, n-C14:1) [periplasm] | several | - | WP_093782495.1 or WP_093788328.1 | -
PGP160abcpp: Phosphatidylglycerophosphate transport via ABC system (n-C16:0, periplasm) | ATP [cytosol] + H2O [cytosol] + Phosphatidylglycerophosphate (dihexadecanoyl, n-C16:0) [cytosol] → ADP [cytosol] + H+ [cytosol] + Phosphate [cytosol] + Phosphatidylglycerophosphate (dihexadecanoyl, n-C16:0) [periplasm] | several | - | WP_093782495.1 or WP_093788328.1 | -
PHEMEabcpp: Protoheme transport via ABC system (periplasm) | ATP [cytosol] + H2O [cytosol] + Protoheme [cytosol] → ADP [cytosol] + H+ [cytosol] + Phosphate [cytosol] + Protoheme [periplasm] | several | 3.6.3.41 | - | -
PPAt4pp: Na+/Propionate symporter (periplasm) | Sodium [periplasm] + Propionate (n-C3:0) [periplasm] → Sodium [cytosol] + Propionate (n-C3:0) [cytosol] | several | - | - | -
PROGLYabcpp: L-Prolinylglycine (Pro-Gly) transport via ABC system (periplasm) | ATP [cytosol] + H2O [cytosol] + L-Prolinylglycine [periplasm] → ADP [cytosol] + H+ [cytosol] + Phosphate [cytosol] + L-Prolinylglycine [cytosol] | several | - | (WP_093783654.1 and WP_093783663.1 and WP_093783809.1 and WP_093787682.1 and WP_093788216.1) or (WP_093783654.1 and WP_093783809.1 and WP_093786686.1 and WP_093787682.1 and WP_093787734.1) | -
RIBabcpp: D-ribose transport via ABC system (periplasm) | ATP [cytosol] + H2O [cytosol] + D-Ribose [periplasm] → ADP [cytosol] + H+ [cytosol] + Phosphate [cytosol] + D-Ribose [cytosol] | several | 3.6.3.17 | WP_093784112.1 or (WP_093784168.1 and WP_093784169.1 and WP_093784170.1) | -
SALCHS4abcpp: Salmochelin S4 transport via ABC system periplasm | ATP [cytosol] + H2O [cytosol] + Salmochelin-S4 [cytosol] → ADP [cytosol] + H+ [cytosol] + Phosphate [cytosol] + Salmochelin-S4 [periplasm] | several | - | WP_093787188.1 | -
SALCptspp: Salicin transport via PEPPyr  periplasm | Phosphoenolpyruvate [cytosol] + Salicin [periplasm] → Pyruvate [cytosol] + Salicin 6-phosphate [cytosol] | several | - | - | -
SULFACabcpp: Sulfoacetate transport via ABC system (periplasm) | ATP [cytosol] + H2O [cytosol] + Sulfoacetate [periplasm] → ADP [cytosol] + H+ [cytosol] + Phosphate [cytosol] + Sulfoacetate [cytosol] | several | - | (WP_093786435.1 and WP_093786436.1 and WP_093786529.1) or (WP_093786732.1 and WP_093786733.1 and WP_093786734.1) or (WP_093786732.1 and WP_093786733.1 and WP_093786736.1) | -
TARTRDtpp: D Tartrate facilitated transport periplasm | D-tartrate [periplasm] ⇌ D-tartrate [cytosol] | several | - | - | -
TAURabcpp: Taurine transport via ABC system (periplasm) | ATP [cytosol] + H2O [cytosol] + Taurine [periplasm] → ADP [cytosol] + H+ [cytosol] + Phosphate [cytosol] + Taurine [cytosol] | several | 3.6.3.36 | (WP_093786435.1 and WP_093786436.1 and WP_093786529.1) or (WP_093786732.1 and WP_093786733.1 and WP_093786734.1) | -
UHBZ1t_pp: UHBZ1t LPAREN pp RPAREN | H+ [periplasm] + 4-Hydroxybenzoate [periplasm] ⇌ 4-Hydroxybenzoate [cytosol] + H+ [cytosol] | several | - | WP_093784278.1 | -
UREAtpp: Urea transport via facilitate diffusion (periplasm) | Urea [periplasm] ⇌ Urea [cytosol] | several | - | WP_093782781.1 or WP_093787691.1 | -
VALabcpp: L-valine transport via ABC system (periplasm) | ATP [cytosol] + H2O [cytosol] + L-Valine [periplasm] → ADP [cytosol] + H+ [cytosol] + Phosphate [cytosol] + L-Valine [cytosol] | several | - | (WP_093782183.1 and WP_093784622.1 and WP_093784623.1 and WP_093784624.1 and WP_093784751.1) or (WP_093782768.1 and WP_093784622.1 and WP_093784623.1 and WP_093784624.1 and WP_093784625.1) | -
VNLNpp: Vanillinproton symport transport | H+ [periplasm] + Vanillin [periplasm] ⇌ H+ [cytosol] + Vanillin [cytosol] | several | - | - | -
ARBt2rpp: L-arabinose transport via proton symport (periplasm) | L-Arabinose [periplasm] + H+ [periplasm] ⇌ L-Arabinose [cytosol] + H+ [cytosol] | several | - | WP_093783178.1 | -
ARBt3ipp: L-arabinose transport via proton antiport (periplasm) | L-Arabinose [cytosol] + H+ [periplasm] → H+ [cytosol] + L-Arabinose [periplasm] | several | - | WP_093784147.1 | -
ARGabcpp: L-arginine transport via ABC system (periplasm) | ATP [cytosol] + H2O [cytosol] + L-Arginine [periplasm] → ADP [cytosol] + L-Arginine [cytosol] + H+ [cytosol] + Phosphate [cytosol] | several | 3.6.3.21 | WP_093783537.1 and WP_093783790.1 | -
ARGt3pp: L-arginine transport out via proton antiport (cytoplasm to periplasm) | L-Arginine [cytosol] + H+ [periplasm] → H+ [cytosol] + L-Arginine [periplasm] | several | - | WP_093782427.1 | -
CYSabcpp: L-cysteine uptake via ABC system (periplasm) | ATP [cytosol] + H2O [cytosol] + L-Cysteine [periplasm] → ADP [cytosol] + L-Cysteine [cytosol] + H+ [cytosol] + Phosphate [cytosol] | several | 3.6.3.21 | WP_093783537.1 and WP_093785684.1 and WP_093787036.1 | -
CYStpp: L-cysteine export via facilitated transport | L-Cysteine [cytosol] → L-Cysteine [periplasm] | several | - | WP_093787015.1 | -
DARBt2rpp: D-arabinose transport via proton symport (periplasm) | H+ [periplasm] + D Arabinose [periplasm] → H+ [cytosol] + D Arabinose [cytosol] | several | - | WP_093783178.1 | -
DARBt3ipp: D-arabinose transport via proton antiport (periplasm) | H+ [periplasm] + D Arabinose [cytosol] → H+ [cytosol] + D Arabinose [periplasm] | several | - | WP_093784147.1 or WP_093787986.1 | -
GTHRDabc2pp: Glutathione export via ABC system (cytoplasm to periplasm) | ATP [cytosol] + Reduced glutathione [cytosol] + H2O [cytosol] → ADP [cytosol] + H+ [cytosol] + Phosphate [cytosol] + Reduced glutathione [periplasm] | several | - | WP_093783361.1 | -
GTHRDabcpp: Reduced glutathione via ABC system (periplasm) | ATP [cytosol] + H2O [cytosol] + Reduced glutathione [periplasm] → ADP [cytosol] + Reduced glutathione [cytosol] + H+ [cytosol] + Phosphate [cytosol] | several | - | (WP_093783801.1 and WP_093787683.1 and WP_093787734.1 and WP_093788220.1) or (WP_093787626.1 and WP_093787683.1 and WP_093787734.1 and WP_093788220.1) or (WP_093787683.1 and WP_093787734.1 and WP_093788220.1 and WP_093788264.1) | -
LYSabcpp: L-lysine transport via ABC system (periplasm) | ATP [cytosol] + H2O [cytosol] + L-Lysine [periplasm] → ADP [cytosol] + H+ [cytosol] + L-Lysine [cytosol] + Phosphate [cytosol] | several | 3.6.3.21 | WP_093783537.1 and WP_093783790.1 | -
LYSt3pp: L-lysine transport out via proton antiport (cytoplasm to periplasm) | L-Lysine [cytosol] + H+ [periplasm] → H+ [cytosol] + L-Lysine [periplasm] | several | - | WP_093782427.1 | -
MELIBt2pp: Melibiose transport in via symport (periplasm) | H+ [periplasm] + Melibiose [periplasm] → H+ [cytosol] + Melibiose [cytosol] | several | - | - | -
MELIBt3ipp: Melibiose transport in via antiport (periplasm) | Melibiose [cytosol] + H+ [periplasm] → H+ [cytosol] + Melibiose [periplasm] | several | - | WP_093784147.1 | -
THRabcpp: L-threonine transport via ABC system (periplasm) | ATP [cytosol] + H2O [cytosol] + L-Threonine [periplasm] → ADP [cytosol] + H+ [cytosol] + Phosphate [cytosol] + L-Threonine [cytosol] | several | - | WP_093782183.1 and WP_093784622.1 and WP_093784623.1 and WP_093784624.1 and WP_093784751.1 | -
THRt2pp: L-threonine efflux transport via proton antiport (periplasm) | L-Threonine [cytosol] + H+ [periplasm] → H+ [cytosol] + L-Threonine [periplasm] | several | - | WP_093787924.1 | -

Genes: WP_093782704.1, WP_093787368.1, WP_093783172.1, WP_093783167.1, WP_093785019.1, WP_093787152.1, WP_093783654.1, WP_093783663.1, WP_093783809.1, WP_093787682.1, WP_093788216.1, WP_093786686.1, WP_093787734.1, WP_093783178.1, WP_093784147.1, WP_093783537.1, WP_093783790.1, WP_093782427.1, WP_093783234.1, WP_093787997.1, WP_093786435.1, WP_093786436.1, WP_093786529.1, WP_093786732.1, WP_093786733.1, WP_093786734.1, WP_093786736.1, WP_093785502.1, WP_093785503.1, WP_093785578.1, WP_093785684.1, WP_093787036.1, WP_093787015.1, WP_093787986.1, WP_093783201.1, WP_093785724.1, WP_093785434.1, WP_093787188.1, WP_093782491.1, WP_093785811.1, WP_093788034.1, WP_093787533.1, WP_093782781.1, WP_093787691.1, WP_093783361.1, WP_093783801.1, WP_093787683.1, WP_093788220.1, WP_093787626.1, WP_093788264.1, WP_093786627.1, WP_093782183.1, WP_093784622.1, WP_093784623.1, WP_093784624.1, WP_093784751.1, WP_093782768.1, WP_093784625.1, WP_093784299.1, WP_093782495.1, WP_093788328.1, WP_093784112.1, WP_093784168.1, WP_093784169.1, WP_093784170.1, WP_093787924.1, WP_093784278.1